A KEGG organism pathway
Organism: Serratia rhizosphaerae (Prokaryotes > Bacteria > Enterobacteria > Serratia)
The steps and any description are KEGG's general ones. This genome's genes are matched to them by orthology.

## Reaction sequence 1
1) 5-Phospho-alpha-D-ribose 1-diphosphate <=> 1-(5-Phospho-D-ribosyl)-ATP. 1-(5-Phospho-D-ribosyl)-ATP + Diphosphate <=> ATP + 5-Phospho-alpha-D-ribose 1-diphosphate (R01071, EC 2.4.2.17). Catalysed by ATP phosphoribosyltransferase: hisG (FO014_02420).
2) 1-(5-Phospho-D-ribosyl)-ATP => Phosphoribosyl-AMP. 1-(5-Phospho-D-ribosyl)-ATP + H2O <=> Phosphoribosyl-AMP + Diphosphate (R04035, EC 3.6.1.31). Catalysed by phosphoribosyl-AMP cyclohydrolase / phosphoribosyl-ATP pyrophosphohydrolase: FO014_02455.
3) Phosphoribosyl-AMP => 5-(5-Phospho-D-ribosylaminoformimino)-1-(5-phosphoribosyl)-imidazole-4-carboxamide. Phosphoribosyl-AMP + H2O <=> 5-(5-Phospho-D-ribosylaminoformimino)-1-(5-phosphoribosyl)-imidazole-4-carboxamide (R04037, EC 3.5.4.19). Catalysed by phosphoribosyl-AMP cyclohydrolase / phosphoribosyl-ATP pyrophosphohydrolase: FO014_02455.
4) 5-(5-Phospho-D-ribosylaminoformimino)-1-(5-phosphoribosyl)-imidazole-4-carboxamide <=> N-(5'-Phospho-D-1'-ribulosylformimino)-5-amino-1-(5''-phospho-D-ribosyl)-4-imidazolecarboxamide (R04640, EC 5.3.1.16). Catalysed by phosphoribosylformimino-5-aminoimidazole carboxamide ribotide isomerase: hisA (FO014_02445).
5) N-(5'-Phospho-D-1'-ribulosylformimino)-5-amino-1-(5''-phospho-D-ribosyl)-4-imidazolecarboxamide => D-erythro-1-(Imidazol-4-yl)glycerol 3-phosphate. N-(5'-Phospho-D-1'-ribulosylformimino)-5-amino-1-(5''-phospho-D-ribosyl)-4-imidazolecarboxamide + L-Glutamine <=> D-erythro-1-(Imidazol-4-yl)glycerol 3-phosphate + 1-(5'-Phosphoribosyl)-5-amino-4-imidazolecarboxamide + L-Glutamate (R04558, EC 4.3.2.10). Catalysed by imidazole glycerol-phosphate synthase subunit HisF: hisF (FO014_02450); imidazole glycerol-phosphate synthase subunit HisH: hisH (FO014_02440).
6) D-erythro-1-(Imidazol-4-yl)glycerol 3-phosphate => 3-(Imidazol-4-yl)-2-oxopropyl phosphate. D-erythro-1-(Imidazol-4-yl)glycerol 3-phosphate <=> 3-(Imidazol-4-yl)-2-oxopropyl phosphate + H2O (R03457, EC 4.2.1.19). Catalysed by imidazoleglycerol-phosphate dehydratase / histidinol-phosphatase: hisB (FO014_02435).
7) 3-(Imidazol-4-yl)-2-oxopropyl phosphate <=> L-Histidinol phosphate. L-Histidinol phosphate + 2-Oxoglutarate <=> 3-(Imidazol-4-yl)-2-oxopropyl phosphate + L-Glutamate (R03243, EC 2.6.1.9). Catalysed by histidinol-phosphate aminotransferase: hisC (FO014_02430), FO014_22415.
8) L-Histidinol phosphate => L-Histidinol. L-Histidinol phosphate + H2O <=> L-Histidinol + Orthophosphate (R03013, EC 3.1.3.15). Catalysed by imidazoleglycerol-phosphate dehydratase / histidinol-phosphatase: hisB; histidinol-phosphatase: FO014_02380.
9) L-Histidinol => L-Histidinal. L-Histidinol + NAD+ <=> L-Histidinal + NADH + H+ (R03012, EC 1.1.1.23). Catalysed by histidinol dehydrogenase: hisD (FO014_02425).
10) L-Histidinal => L-Histidine. L-Histidinal + H2O + NAD+ <=> L-Histidine + NADH + H+ (R01163, EC 1.1.1.23). Catalysed by histidinol dehydrogenase: hisD.

## Reaction sequence 2
1) L-Histidine => Urocanate. L-Histidine <=> Urocanate + Ammonia (R01168, EC 4.3.1.3). Catalysed by histidine ammonia-lyase: hutH (FO014_06025), FO014_06050.
2) Urocanate => 4-Imidazolone-5-propanoate. 4-Imidazolone-5-propanoate <=> Urocanate + H2O (R02914, EC 4.2.1.49). Catalysed by urocanate hydratase: hutU (FO014_06020).
3) 4-Imidazolone-5-propanoate => N-Formimino-L-glutamate. 4-Imidazolone-5-propanoate + H2O <=> N-Formimino-L-glutamate (R02288, EC 3.5.2.7). Catalysed by imidazolonepropionase: FO014_00110.
4) N-Formimino-L-glutamate => N-Formyl-L-glutamate. N-Formimino-L-glutamate + H2O <=> N-Formyl-L-glutamate + Ammonia (R02286, EC 3.5.3.13). Catalysed by formimidoylglutamate deiminase: FO014_00095.
5) N-Formyl-L-glutamate => L-Glutamate. N-Formyl-L-glutamate + H2O <=> Formate + L-Glutamate (R00525, EC 3.5.1.68). Catalysed by N-formylglutamate deformylase: hutG (FO014_00115).

## Further reactions
- L-Glutamate + L-Cysteine => gamma-L-Glutamyl-L-cysteine. ATP + L-Glutamate + L-Cysteine <=> ADP + Orthophosphate + gamma-L-Glutamyl-L-cysteine (R00894, EC 6.3.2.2). Catalysed by glutamate---cysteine ligase: gshA (FO014_05825).
- L-Histidine => Histamine. L-Histidine <=> Histamine + CO2 (R01167, EC 4.1.1.22). Catalysed by histidine decarboxylase: FO014_08885.

This pathway is Histidine metabolism - Serratia rhizosphaerae.
KEGG pathway srhz00340
Class: Metabolism > Amino acid metabolism

## Modules complete in this genome
- Histidine biosynthesis, PRPP => histidine (M00026)
- Histidine degradation, histidine => N-formiminoglutamate => glutamate (M00045)
